TCA cycle in Microbacter sp. GSS18

Genome GCA_029319145.1 (Bacteroidota); 11 of 16 orthologous groups present.

- GltA, Citrate synthase (COG0372; EC 2.3.3.16): P0L94_02910 (WES65032.1, 432 aa), P0L94_12120 (WES63201.1, 397 aa)
  oxaloacetate + acetyl-CoA + H2O = citrate + CoA + H(+)
- AcnA, Aconitase A (COG1048; EC 4.2.1.3): P0L94_04895 (WES65409.1, 942 aa)
  citrate = D-threo-isocitrate
- IcdM, Isocitrate dehydrogenase (COG2838; EC 1.1.1.42): P0L94_09630 (WES62720.1, 740 aa)
  D-threo-isocitrate + NADP(+) = 2-oxoglutarate + CO2 + NADPH
- LeuB, Isocitrate dehydrogenase (COG0473; EC 1.1.1.42): P0L94_03625 (WES65169.1, 350 aa)
  D-threo-isocitrate + NADP(+) = 2-oxoglutarate + CO2 + NADPH
- SucA, 2-oxoglutarate dehydrogenase complex, dehydrogenase (E1) component (COG0567; EC 1.2.4.2): P0L94_08655 (WES66133.1, 1265 aa)
  N(6)-[(R)-lipoyl]-L-lysyl-[protein] + 2-oxoglutarate + H(+) = N(6)-[(R)-S(8)-succinyldihydrolipoyl]-L-lysyl-[protein] + CO2
- SucD, Succinyl-CoA synthetase, alpha subunit (COG0074; EC 6.2.1.5): P0L94_09715 (WES62737.1, 300 aa)
  succinate + ATP + CoA = succinyl-CoA + ADP + phosphate
- SucC, Succinyl-CoA synthetase, beta subunit (COG0045; EC 6.2.1.5): P0L94_09720 (WES62738.1, 387 aa)
  succinate + ATP + CoA = succinyl-CoA + ADP + phosphate
- SdhA, Succinate dehydrogenase, flavoprotein subunit (COG1053; EC 1.3.5.1): P0L94_09265 (WES66253.1, 608 aa)
  a quinone + succinate = fumarate + a quinol
- SdhB/FrdB, Succinate dehydrogenase, Fe-S protein subunit (COG0479; EC 1.3.5.1): P0L94_09270 (WES66254.1, 262 aa)
  a quinone + succinate = fumarate + a quinol
- FumC, Fumarase hydratase, class II (COG0114; EC 4.2.1.2): P0L94_02580 (WES64967.1, 464 aa)
  (S)-malate = fumarate + H2O
- Mdh, Malate dehydrogenase (COG0039; EC 1.1.1.37): P0L94_15180 (WES63801.1, 337 aa), P0L94_15690 (WES63897.1, 316 aa)
  (S)-malate + NAD(+) = oxaloacetate + NADH + H(+)
Not found in this genome: AcnB (COG1049), Icd (COG0538), TtdA (COG1951), FumA (COG1838), AllD (COG2055)
